Organism: Juglans regia
Source: PlantRegMap (part 3 of 3)
Method: promoter scan with the factor's binding motif, no further support

Genes with the motif in their promoter, continued:
WALNUT_00020611, WALNUT_00020617, WALNUT_00020618, WALNUT_00020626, WALNUT_00020634, WALNUT_00020645, WALNUT_00020662, WALNUT_00020663, WALNUT_00020664, WALNUT_00020668, WALNUT_00020698, WALNUT_00020707, WALNUT_00020728, WALNUT_00020734, WALNUT_00020743, WALNUT_00020745, WALNUT_00020746, WALNUT_00020751, WALNUT_00020757, WALNUT_00020769, WALNUT_00020781, WALNUT_00020806, WALNUT_00020814, WALNUT_00020816, WALNUT_00020822,
WALNUT_00020828, WALNUT_00020831, WALNUT_00020836, WALNUT_00020838, WALNUT_00020840, WALNUT_00020853, WALNUT_00020862, WALNUT_00020863, WALNUT_00020864, WALNUT_00020875, WALNUT_00020893, WALNUT_00020909, WALNUT_00020917, WALNUT_00020923, WALNUT_00020930, WALNUT_00020934, WALNUT_00020937, WALNUT_00020938, WALNUT_00020939, WALNUT_00020946, WALNUT_00020952, WALNUT_00020963, WALNUT_00020970, WALNUT_00020972, WALNUT_00020976,
WALNUT_00021016, WALNUT_00021039, WALNUT_00021054, WALNUT_00021055, WALNUT_00021058, WALNUT_00021064, WALNUT_00021069, WALNUT_00021075, WALNUT_00021076, WALNUT_00021090, WALNUT_00021095, WALNUT_00021097, WALNUT_00021102, WALNUT_00021103, WALNUT_00021106, WALNUT_00021125, WALNUT_00021127, WALNUT_00021128, WALNUT_00021140, WALNUT_00021150, WALNUT_00021176, WALNUT_00021199, WALNUT_00021204, WALNUT_00021214, WALNUT_00021218,
WALNUT_00021219, WALNUT_00021222, WALNUT_00021224, WALNUT_00021226, WALNUT_00021231, WALNUT_00021232, WALNUT_00021240, WALNUT_00021257, WALNUT_00021258, WALNUT_00021261, WALNUT_00021269, WALNUT_00021282, WALNUT_00021287, WALNUT_00021289, WALNUT_00021303, WALNUT_00021307, WALNUT_00021318, WALNUT_00021321, WALNUT_00021323, WALNUT_00021339, WALNUT_00021341, WALNUT_00021342, WALNUT_00021351, WALNUT_00021360, WALNUT_00021362,
WALNUT_00021367, WALNUT_00021371, WALNUT_00021376, WALNUT_00021378, WALNUT_00021385, WALNUT_00021400, WALNUT_00021404, WALNUT_00021414, WALNUT_00021416, WALNUT_00021446, WALNUT_00021448, WALNUT_00021452, WALNUT_00021457, WALNUT_00021470, WALNUT_00021477, WALNUT_00021481, WALNUT_00021505, WALNUT_00021506, WALNUT_00021530, WALNUT_00021534, WALNUT_00021543, WALNUT_00021560, WALNUT_00021567, WALNUT_00021569, WALNUT_00021574,
WALNUT_00021579, WALNUT_00021585, WALNUT_00021586, WALNUT_00021588, WALNUT_00021592, WALNUT_00021595, WALNUT_00021600, WALNUT_00021613, WALNUT_00021619, WALNUT_00021623, WALNUT_00021629, WALNUT_00021631, WALNUT_00021641, WALNUT_00021644, WALNUT_00021646, WALNUT_00021647, WALNUT_00021648, WALNUT_00021656, WALNUT_00021661, WALNUT_00021665, WALNUT_00021667, WALNUT_00021669, WALNUT_00021676, WALNUT_00021677, WALNUT_00021679,
WALNUT_00021702, WALNUT_00021706, WALNUT_00021707, WALNUT_00021714, WALNUT_00021724, WALNUT_00021733, WALNUT_00021738, WALNUT_00021739, WALNUT_00021743, WALNUT_00021745, WALNUT_00021747, WALNUT_00021759, WALNUT_00021766, WALNUT_00021767, WALNUT_00021793, WALNUT_00021795, WALNUT_00021797, WALNUT_00021799, WALNUT_00021802, WALNUT_00021812, WALNUT_00021825, WALNUT_00021843, WALNUT_00021847, WALNUT_00021863, WALNUT_00021868,
WALNUT_00021881, WALNUT_00021887, WALNUT_00021891, WALNUT_00021892, WALNUT_00021898, WALNUT_00021900, WALNUT_00021904, WALNUT_00021906, WALNUT_00021908, WALNUT_00021915, WALNUT_00021920, WALNUT_00021923, WALNUT_00021931, WALNUT_00021933, WALNUT_00021935, WALNUT_00021936, WALNUT_00021945, WALNUT_00021948, WALNUT_00021952, WALNUT_00021955, WALNUT_00021965, WALNUT_00021967, WALNUT_00021972, WALNUT_00021978, WALNUT_00021990,
WALNUT_00021992, WALNUT_00022006, WALNUT_00022009, WALNUT_00022019, WALNUT_00022021, WALNUT_00022029, WALNUT_00022035, WALNUT_00022050, WALNUT_00022054, WALNUT_00022058, WALNUT_00022073, WALNUT_00022080, WALNUT_00022084, WALNUT_00022086, WALNUT_00022093, WALNUT_00022098, WALNUT_00022102, WALNUT_00022109, WALNUT_00022110, WALNUT_00022114, WALNUT_00022125, WALNUT_00022128, WALNUT_00022144, WALNUT_00022147, WALNUT_00022149,
WALNUT_00022154, WALNUT_00022157, WALNUT_00022178, WALNUT_00022179, WALNUT_00022185, WALNUT_00022189, WALNUT_00022209, WALNUT_00022210, WALNUT_00022212, WALNUT_00022214, WALNUT_00022216, WALNUT_00022218, WALNUT_00022235, WALNUT_00022241, WALNUT_00022246, WALNUT_00022249, WALNUT_00022251, WALNUT_00022279, WALNUT_00022291, WALNUT_00022293, WALNUT_00022296, WALNUT_00022298, WALNUT_00022310, WALNUT_00022321, WALNUT_00022333,
WALNUT_00022334, WALNUT_00022341, WALNUT_00022342, WALNUT_00022343, WALNUT_00022349, WALNUT_00022352, WALNUT_00022355, WALNUT_00022363, WALNUT_00022368, WALNUT_00022370, WALNUT_00022380, WALNUT_00022382, WALNUT_00022391, WALNUT_00022395, WALNUT_00022405, WALNUT_00022410, WALNUT_00022412, WALNUT_00022433, WALNUT_00022454, WALNUT_00022460, WALNUT_00022467, WALNUT_00022475, WALNUT_00022476, WALNUT_00022479, WALNUT_00022505,
WALNUT_00022523, WALNUT_00022530, WALNUT_00022554, WALNUT_00022567, WALNUT_00022569, WALNUT_00022570, WALNUT_00022577, WALNUT_00022589, WALNUT_00022600, WALNUT_00022609, WALNUT_00022616, WALNUT_00022617, WALNUT_00022618, WALNUT_00022626, WALNUT_00022627, WALNUT_00022634, WALNUT_00022635, WALNUT_00022639, WALNUT_00022661, WALNUT_00022663, WALNUT_00022677, WALNUT_00022684, WALNUT_00022685, WALNUT_00022690, WALNUT_00022696,
WALNUT_00022700, WALNUT_00022702, WALNUT_00022722, WALNUT_00022731, WALNUT_00022736, WALNUT_00022756, WALNUT_00022763, WALNUT_00022770, WALNUT_00022804, WALNUT_00022805, WALNUT_00022815, WALNUT_00022822, WALNUT_00022826, WALNUT_00022830, WALNUT_00022831, WALNUT_00022840, WALNUT_00022850, WALNUT_00022861, WALNUT_00022865, WALNUT_00022867, WALNUT_00022873, WALNUT_00022876, WALNUT_00022886, WALNUT_00022897, WALNUT_00022917,
WALNUT_00022918, WALNUT_00022927, WALNUT_00022928, WALNUT_00022944, WALNUT_00022946, WALNUT_00022955, WALNUT_00022964, WALNUT_00022985, WALNUT_00022987, WALNUT_00022990, WALNUT_00022994, WALNUT_00023006, WALNUT_00023012, WALNUT_00023042, WALNUT_00023046, WALNUT_00023047, WALNUT_00023070, WALNUT_00023075, WALNUT_00023088, WALNUT_00023093, WALNUT_00023105, WALNUT_00023116, WALNUT_00023121, WALNUT_00023130, WALNUT_00023144,
WALNUT_00023157, WALNUT_00023161, WALNUT_00023172, WALNUT_00023194, WALNUT_00023201, WALNUT_00023216, WALNUT_00023220, WALNUT_00023224, WALNUT_00023235, WALNUT_00023241, WALNUT_00023251, WALNUT_00023255, WALNUT_00023256, WALNUT_00023261, WALNUT_00023267, WALNUT_00023269, WALNUT_00023270, WALNUT_00023280, WALNUT_00023282, WALNUT_00023290, WALNUT_00023292, WALNUT_00023299, WALNUT_00023300, WALNUT_00023301, WALNUT_00023302,
WALNUT_00023304, WALNUT_00023310, WALNUT_00023318, WALNUT_00023335, WALNUT_00023338, WALNUT_00023341, WALNUT_00023344, WALNUT_00023345, WALNUT_00023347, WALNUT_00023353, WALNUT_00023378, WALNUT_00023390, WALNUT_00023391, WALNUT_00023395, WALNUT_00023398, WALNUT_00023420, WALNUT_00023428, WALNUT_00023431, WALNUT_00023434, WALNUT_00023438, WALNUT_00023439, WALNUT_00023440, WALNUT_00023451, WALNUT_00023458, WALNUT_00023469,
WALNUT_00023493, WALNUT_00023498, WALNUT_00023499, WALNUT_00023509, WALNUT_00023511, WALNUT_00023522, WALNUT_00023528, WALNUT_00023544, WALNUT_00023548, WALNUT_00023554, WALNUT_00023555, WALNUT_00023563, WALNUT_00023565, WALNUT_00023575, WALNUT_00023578, WALNUT_00023587, WALNUT_00023594, WALNUT_00023600, WALNUT_00023604, WALNUT_00023607, WALNUT_00023611, WALNUT_00023618, WALNUT_00023619, WALNUT_00023624, WALNUT_00023632,
WALNUT_00023641, WALNUT_00023650, WALNUT_00023653, WALNUT_00023666, WALNUT_00023670, WALNUT_00023676, WALNUT_00023677, WALNUT_00023680, WALNUT_00023685, WALNUT_00023692, WALNUT_00023697, WALNUT_00023698, WALNUT_00023707, WALNUT_00023720, WALNUT_00023721, WALNUT_00023725, WALNUT_00023727, WALNUT_00023740, WALNUT_00023750, WALNUT_00023758, WALNUT_00023782, WALNUT_00023796, WALNUT_00023799, WALNUT_00023800, WALNUT_00023801,
WALNUT_00023802, WALNUT_00023822, WALNUT_00023826, WALNUT_00023831, WALNUT_00023836, WALNUT_00023838, WALNUT_00023849, WALNUT_00023855, WALNUT_00023856, WALNUT_00023857, WALNUT_00023859, WALNUT_00023863, WALNUT_00023874, WALNUT_00023881, WALNUT_00023882, WALNUT_00023885, WALNUT_00023901, WALNUT_00023914, WALNUT_00023921, WALNUT_00023924, WALNUT_00023944, WALNUT_00023952, WALNUT_00023956, WALNUT_00023966, WALNUT_00023989,
WALNUT_00023996, WALNUT_00023997, WALNUT_00024001, WALNUT_00024006, WALNUT_00024021, WALNUT_00024031, WALNUT_00024033, WALNUT_00024037, WALNUT_00024047, WALNUT_00024060, WALNUT_00024061, WALNUT_00024070, WALNUT_00024079, WALNUT_00024091, WALNUT_00024104, WALNUT_00024109, WALNUT_00024115, WALNUT_00024118, WALNUT_00024124, WALNUT_00024127, WALNUT_00024129, WALNUT_00024131, WALNUT_00024137, WALNUT_00024142, WALNUT_00024143,
WALNUT_00024144, WALNUT_00024153, WALNUT_00024167, WALNUT_00024168, WALNUT_00024181, WALNUT_00024186, WALNUT_00024205, WALNUT_00024210, WALNUT_00024224, WALNUT_00024225, WALNUT_00024229, WALNUT_00024235, WALNUT_00024242, WALNUT_00024249, WALNUT_00024252, WALNUT_00024253, WALNUT_00024260, WALNUT_00024269, WALNUT_00024274, WALNUT_00024277, WALNUT_00024278, WALNUT_00024286, WALNUT_00024315, WALNUT_00024322, WALNUT_00024330,
WALNUT_00024343, WALNUT_00024349, WALNUT_00024350, WALNUT_00024372, WALNUT_00024386, WALNUT_00024391, WALNUT_00024392, WALNUT_00024404, WALNUT_00024411, WALNUT_00024416, WALNUT_00024420, WALNUT_00024425, WALNUT_00024426, WALNUT_00024429, WALNUT_00024430, WALNUT_00024450, WALNUT_00024454, WALNUT_00024455, WALNUT_00024456, WALNUT_00024482, WALNUT_00024483, WALNUT_00024496, WALNUT_00024516, WALNUT_00024525, WALNUT_00024526,
WALNUT_00024530, WALNUT_00024538, WALNUT_00024547, WALNUT_00024559, WALNUT_00024572, WALNUT_00024584, WALNUT_00024585, WALNUT_00024589, WALNUT_00024591, WALNUT_00024595, WALNUT_00024600, WALNUT_00024615, WALNUT_00024618, WALNUT_00024629, WALNUT_00024634, WALNUT_00024643, WALNUT_00024649, WALNUT_00024656, WALNUT_00024662, WALNUT_00024669, WALNUT_00024675, WALNUT_00024690, WALNUT_00024691, WALNUT_00024695, WALNUT_00024699,
WALNUT_00024709, WALNUT_00024713, WALNUT_00024729, WALNUT_00024731, WALNUT_00024736, WALNUT_00024737, WALNUT_00024739, WALNUT_00024742, WALNUT_00024745, WALNUT_00024754, WALNUT_00024760, WALNUT_00024762, WALNUT_00024775, WALNUT_00024781, WALNUT_00024784, WALNUT_00024787, WALNUT_00024788, WALNUT_00024798, WALNUT_00024800, WALNUT_00024803, WALNUT_00024804, WALNUT_00024805, WALNUT_00024812, WALNUT_00024814, WALNUT_00024816,
WALNUT_00024817, WALNUT_00024831, WALNUT_00024833, WALNUT_00024836, WALNUT_00024837, WALNUT_00024839, WALNUT_00024840, WALNUT_00024841, WALNUT_00024845, WALNUT_00024863, WALNUT_00024868, WALNUT_00024869, WALNUT_00024874, WALNUT_00024895, WALNUT_00024909, WALNUT_00024912, WALNUT_00024925, WALNUT_00024930, WALNUT_00024938, WALNUT_00024939, WALNUT_00024941, WALNUT_00024968, WALNUT_00024969, WALNUT_00024975, WALNUT_00024988,
WALNUT_00025001, WALNUT_00025003, WALNUT_00025004, WALNUT_00025027, WALNUT_00025031, WALNUT_00025035, WALNUT_00025037, WALNUT_00025042, WALNUT_00025045, WALNUT_00025046, WALNUT_00025054, WALNUT_00025055, WALNUT_00025072, WALNUT_00025085, WALNUT_00025087, WALNUT_00025093, WALNUT_00025104, WALNUT_00025115, WALNUT_00025116, WALNUT_00025117, WALNUT_00025118, WALNUT_00025119, WALNUT_00025120, WALNUT_00025125, WALNUT_00025127,
WALNUT_00025128, WALNUT_00025150, WALNUT_00025153, WALNUT_00025154, WALNUT_00025156, WALNUT_00025170, WALNUT_00025173, WALNUT_00025177, WALNUT_00025191, WALNUT_00025194, WALNUT_00025202, WALNUT_00025204, WALNUT_00025209, WALNUT_00025217, WALNUT_00025219, WALNUT_00025230, WALNUT_00025240, WALNUT_00025255, WALNUT_00025256, WALNUT_00025257, WALNUT_00025259, WALNUT_00025276, WALNUT_00025279, WALNUT_00025297, WALNUT_00025306,
WALNUT_00025308, WALNUT_00025310, WALNUT_00025322, WALNUT_00025323, WALNUT_00025332, WALNUT_00025352, WALNUT_00025358, WALNUT_00025361, WALNUT_00025362, WALNUT_00025378, WALNUT_00025382, WALNUT_00025393, WALNUT_00025401, WALNUT_00025408, WALNUT_00025417, WALNUT_00025421, WALNUT_00025423, WALNUT_00025440, WALNUT_00025448, WALNUT_00025453, WALNUT_00025471, WALNUT_00025474, WALNUT_00025478, WALNUT_00025481, WALNUT_00025493,
WALNUT_00025498, WALNUT_00025516, WALNUT_00025530, WALNUT_00025544, WALNUT_00025545, WALNUT_00025546, WALNUT_00025549, WALNUT_00025550, WALNUT_00025562, WALNUT_00025565, WALNUT_00025567, WALNUT_00025569, WALNUT_00025595, WALNUT_00025607, WALNUT_00025610, WALNUT_00025622, WALNUT_00025631, WALNUT_00025635, WALNUT_00025650, WALNUT_00025655, WALNUT_00025661, WALNUT_00025662, WALNUT_00025663, WALNUT_00025671, WALNUT_00025675,
WALNUT_00025702, WALNUT_00025703, WALNUT_00025718, WALNUT_00025719, WALNUT_00025720, WALNUT_00025724, WALNUT_00025736, WALNUT_00025738, WALNUT_00025739, WALNUT_00025752, WALNUT_00025768, WALNUT_00025782, WALNUT_00025783, WALNUT_00025799, WALNUT_00025800, WALNUT_00025803, WALNUT_00025811, WALNUT_00025812, WALNUT_00025816, WALNUT_00025823, WALNUT_00025828, WALNUT_00025846, WALNUT_00025862, WALNUT_00025865, WALNUT_00025866,
WALNUT_00025869, WALNUT_00025870, WALNUT_00025875, WALNUT_00025879, WALNUT_00025887, WALNUT_00025891, WALNUT_00025898, WALNUT_00025902, WALNUT_00025905, WALNUT_00025916, WALNUT_00025937, WALNUT_00025938, WALNUT_00025941, WALNUT_00025944, WALNUT_00025961, WALNUT_00025963, WALNUT_00025978, WALNUT_00025988, WALNUT_00026008, WALNUT_00026015, WALNUT_00026018, WALNUT_00026021, WALNUT_00026039, WALNUT_00026042, WALNUT_00026044,
WALNUT_00026045, WALNUT_00026052, WALNUT_00026060, WALNUT_00026068, WALNUT_00026072, WALNUT_00026076, WALNUT_00026077, WALNUT_00026083, WALNUT_00026084, WALNUT_00026086, WALNUT_00026087, WALNUT_00026088, WALNUT_00026100, WALNUT_00026105, WALNUT_00026120, WALNUT_00026133, WALNUT_00026161, WALNUT_00026167, WALNUT_00026168, WALNUT_00026182, WALNUT_00026186, WALNUT_00026188, WALNUT_00026207, WALNUT_00026209, WALNUT_00026213,
WALNUT_00026223, WALNUT_00026226, WALNUT_00026234, WALNUT_00026251, WALNUT_00026253, WALNUT_00026259, WALNUT_00026260, WALNUT_00026263, WALNUT_00026286, WALNUT_00026290, WALNUT_00026291, WALNUT_00026295, WALNUT_00026298, WALNUT_00026304, WALNUT_00026315, WALNUT_00026319, WALNUT_00026330, WALNUT_00026347, WALNUT_00026358, WALNUT_00026367, WALNUT_00026384, WALNUT_00026386, WALNUT_00026396, WALNUT_00026398, WALNUT_00026409,
WALNUT_00026426, WALNUT_00026434, WALNUT_00026436, WALNUT_00026437, WALNUT_00026440, WALNUT_00026442, WALNUT_00026467, WALNUT_00026478, WALNUT_00026480, WALNUT_00026487, WALNUT_00026491, WALNUT_00026507, WALNUT_00026513, WALNUT_00026522, WALNUT_00026524, WALNUT_00026531, WALNUT_00026536, WALNUT_00026540, WALNUT_00026548, WALNUT_00026570, WALNUT_00026572, WALNUT_00026577, WALNUT_00026583, WALNUT_00026589, WALNUT_00026595,
WALNUT_00026599, WALNUT_00026613, WALNUT_00026617, WALNUT_00026625, WALNUT_00026630, WALNUT_00026632, WALNUT_00026635, WALNUT_00026643, WALNUT_00026655, WALNUT_00026659, WALNUT_00026665, WALNUT_00026707, WALNUT_00026709, WALNUT_00026723, WALNUT_00026747, WALNUT_00026752, WALNUT_00026758, WALNUT_00026792, WALNUT_00026794, WALNUT_00026804, WALNUT_00026806, WALNUT_00026813, WALNUT_00026816, WALNUT_00026818, WALNUT_00026820,
WALNUT_00026826, WALNUT_00026845, WALNUT_00026877, WALNUT_00026884, WALNUT_00026904, WALNUT_00026905, WALNUT_00026917, WALNUT_00026920, WALNUT_00026941, WALNUT_00026976, WALNUT_00026992, WALNUT_00026993, WALNUT_00027010, WALNUT_00027011, WALNUT_00027029, WALNUT_00027041, WALNUT_00027042, WALNUT_00027070, WALNUT_00027083, WALNUT_00027091, WALNUT_00027093, WALNUT_00027099, WALNUT_00027103, WALNUT_00027113, WALNUT_00027135,
WALNUT_00027146, WALNUT_00027150, WALNUT_00027154, WALNUT_00027166, WALNUT_00027188, WALNUT_00027192, WALNUT_00027196, WALNUT_00027214, WALNUT_00027229, WALNUT_00027245, WALNUT_00027251, WALNUT_00027255, WALNUT_00027261, WALNUT_00027262, WALNUT_00027291, WALNUT_00027292, WALNUT_00027294, WALNUT_00027303, WALNUT_00027347, WALNUT_00027356, WALNUT_00027357, WALNUT_00027363, WALNUT_00027374, WALNUT_00027375, WALNUT_00027395,
WALNUT_00027401, WALNUT_00027418, WALNUT_00027419, WALNUT_00027454, WALNUT_00027458, WALNUT_00027475, WALNUT_00027476, WALNUT_00027478, WALNUT_00027479, WALNUT_00027486, WALNUT_00027517, WALNUT_00027519, WALNUT_00027522, WALNUT_00027530, WALNUT_00027545, WALNUT_00027554, WALNUT_00027557, WALNUT_00027566, WALNUT_00027575, WALNUT_00027579, WALNUT_00027582, WALNUT_00027587, WALNUT_00027596, WALNUT_00027599, WALNUT_00027613,
WALNUT_00027618, WALNUT_00027621, WALNUT_00027631, WALNUT_00027662, WALNUT_00027665, WALNUT_00027705, WALNUT_00027710, WALNUT_00027712, WALNUT_00027713, WALNUT_00027715, WALNUT_00027716, WALNUT_00027717, WALNUT_00027729, WALNUT_00027738, WALNUT_00027743, WALNUT_00027756, WALNUT_00027772, WALNUT_00027773, WALNUT_00027777, WALNUT_00027778, WALNUT_00027785, WALNUT_00027787, WALNUT_00027797, WALNUT_00027799, WALNUT_00027822,
WALNUT_00027837, WALNUT_00027842, WALNUT_00027847, WALNUT_00027862, WALNUT_00027865, WALNUT_00027901, WALNUT_00027903, WALNUT_00027905, WALNUT_00027932, WALNUT_00027933, WALNUT_00027940, WALNUT_00027943, WALNUT_00027955, WALNUT_00027974, WALNUT_00027981, WALNUT_00027982, WALNUT_00027997, WALNUT_00027998, WALNUT_00028001, WALNUT_00028002, WALNUT_00028003, WALNUT_00028015, WALNUT_00028017, WALNUT_00028019, WALNUT_00028021,
WALNUT_00028022, WALNUT_00028024, WALNUT_00028042, WALNUT_00028043, WALNUT_00028064, WALNUT_00028068, WALNUT_00028069, WALNUT_00028074, WALNUT_00028079, WALNUT_00028080, WALNUT_00028089, WALNUT_00028095, WALNUT_00028101, WALNUT_00028105, WALNUT_00028112, WALNUT_00028123, WALNUT_00028124, WALNUT_00028129, WALNUT_00028136, WALNUT_00028183, WALNUT_00028184, WALNUT_00028185, WALNUT_00028186, WALNUT_00028196, WALNUT_00028203,
WALNUT_00028205, WALNUT_00028219, WALNUT_00028220, WALNUT_00028235, WALNUT_00028243, WALNUT_00028250, WALNUT_00028252, WALNUT_00028256, WALNUT_00028263, WALNUT_00028273, WALNUT_00028282, WALNUT_00028292, WALNUT_00028310, WALNUT_00028318, WALNUT_00028321, WALNUT_00028329, WALNUT_00028335, WALNUT_00028339, WALNUT_00028345, WALNUT_00028353, WALNUT_00028370, WALNUT_00028374, WALNUT_00028381, WALNUT_00028390, WALNUT_00028399,
WALNUT_00028405, WALNUT_00028411, WALNUT_00028414, WALNUT_00028418, WALNUT_00028424, WALNUT_00028450, WALNUT_00028459, WALNUT_00028481, WALNUT_00028488, WALNUT_00028489, WALNUT_00028492, WALNUT_00028495, WALNUT_00028496, WALNUT_00028510, WALNUT_00028520, WALNUT_00028534, WALNUT_00028539, WALNUT_00028554, WALNUT_00028559, WALNUT_00028563, WALNUT_00028572, WALNUT_00028574, WALNUT_00028580, WALNUT_00028596, WALNUT_00028619,
WALNUT_00028626, WALNUT_00028627, WALNUT_00028631, WALNUT_00028634, WALNUT_00028635, WALNUT_00028636, WALNUT_00028646, WALNUT_00028659, WALNUT_00028664, WALNUT_00028671, WALNUT_00028707, WALNUT_00028717, WALNUT_00028742, WALNUT_00028746, WALNUT_00028762, WALNUT_00028765, WALNUT_00028777, WALNUT_00028779, WALNUT_00028785, WALNUT_00028799, WALNUT_00028800, WALNUT_00028810, WALNUT_00028814, WALNUT_00028816, WALNUT_00028825,
WALNUT_00028836, WALNUT_00028840, WALNUT_00028848, WALNUT_00028862, WALNUT_00028880, WALNUT_00028885, WALNUT_00028915, WALNUT_00028918, WALNUT_00028948, WALNUT_00028957, WALNUT_00028978, WALNUT_00028982, WALNUT_00028996, WALNUT_00029003, WALNUT_00029007, WALNUT_00029013, WALNUT_00029017, WALNUT_00029023, WALNUT_00029066, WALNUT_00029078, WALNUT_00029082, WALNUT_00029096, WALNUT_00029104, WALNUT_00029105, WALNUT_00029144,
WALNUT_00029145, WALNUT_00029146, WALNUT_00029152, WALNUT_00029156, WALNUT_00029161, WALNUT_00029178, WALNUT_00029182, WALNUT_00029201, WALNUT_00029207, WALNUT_00029210, WALNUT_00029215, WALNUT_00029218, WALNUT_00029231, WALNUT_00029232, WALNUT_00029243, WALNUT_00029259, WALNUT_00029264, WALNUT_00029265, WALNUT_00029281, WALNUT_00029289, WALNUT_00029311, WALNUT_00029313, WALNUT_00029320, WALNUT_00029364, WALNUT_00029366,
WALNUT_00029369, WALNUT_00029372, WALNUT_00029377, WALNUT_00029388, WALNUT_00029391, WALNUT_00029410, WALNUT_00029441, WALNUT_00029454, WALNUT_00029462, WALNUT_00029469, WALNUT_00029471, WALNUT_00029482, WALNUT_00029507, WALNUT_00029511, WALNUT_00029512, WALNUT_00029541, WALNUT_00029546, WALNUT_00029569, WALNUT_00029600, WALNUT_00029612, WALNUT_00029618, WALNUT_00029623, WALNUT_00029630, WALNUT_00029639, WALNUT_00029656,
WALNUT_00029666, WALNUT_00029670, WALNUT_00029672, WALNUT_00029679, WALNUT_00029693, WALNUT_00029694, WALNUT_00029695, WALNUT_00029701, WALNUT_00029713, WALNUT_00029724, WALNUT_00029733, WALNUT_00029735, WALNUT_00029751, WALNUT_00029770, WALNUT_00029772, WALNUT_00029775, WALNUT_00029782, WALNUT_00029788, WALNUT_00029789, WALNUT_00029794, WALNUT_00029802, WALNUT_00029806, WALNUT_00029815, WALNUT_00029825, WALNUT_00029829,
WALNUT_00029845, WALNUT_00029862, WALNUT_00029863, WALNUT_00029868, WALNUT_00029871, WALNUT_00029876, WALNUT_00029890, WALNUT_00029893, WALNUT_00029896, WALNUT_00029898, WALNUT_00029901, WALNUT_00029903, WALNUT_00029905, WALNUT_00029919, WALNUT_00029936, WALNUT_00029943, WALNUT_00029956, WALNUT_00029976, WALNUT_00029981, WALNUT_00029992, WALNUT_00029993, WALNUT_00030006, WALNUT_00030012, WALNUT_00030019, WALNUT_00030040,
WALNUT_00030042, WALNUT_00030050, WALNUT_00030051, WALNUT_00030058, WALNUT_00030098, WALNUT_00030111, WALNUT_00030119, WALNUT_00030124, WALNUT_00030125, WALNUT_00030130, WALNUT_00030134, WALNUT_00030147, WALNUT_00030159, WALNUT_00030169, WALNUT_00030170, WALNUT_00030171, WALNUT_00030204, WALNUT_00030216, WALNUT_00030255, WALNUT_00030260, WALNUT_00030270, WALNUT_00030274, WALNUT_00030288, WALNUT_00030318, WALNUT_00030319,
WALNUT_00030328, WALNUT_00030330, WALNUT_00030334, WALNUT_00030338, WALNUT_00030344, WALNUT_00030364, WALNUT_00030366, WALNUT_00030370, WALNUT_00030392, WALNUT_00030398, WALNUT_00030406, WALNUT_00030415, WALNUT_00030420, WALNUT_00030427, WALNUT_00030428, WALNUT_00030447, WALNUT_00030461, WALNUT_00030465, WALNUT_00030466, WALNUT_00030468, WALNUT_00030473, WALNUT_00030491, WALNUT_00030492, WALNUT_00030496, WALNUT_00030502,
WALNUT_00030517, WALNUT_00030533, WALNUT_00030534, WALNUT_00030538, WALNUT_00030549, WALNUT_00030578, WALNUT_00030585, WALNUT_00030588, WALNUT_00030593, WALNUT_00030601, WALNUT_00030613, WALNUT_00030618, WALNUT_00030636, WALNUT_00030667, WALNUT_00030668, WALNUT_00030677, WALNUT_00030683, WALNUT_00030707, WALNUT_00030715, WALNUT_00030718, WALNUT_00030722, WALNUT_00030723, WALNUT_00030735, WALNUT_00030736, WALNUT_00030752,
WALNUT_00030754, WALNUT_00030779, WALNUT_00030785, WALNUT_00030791, WALNUT_00030796, WALNUT_00030830, WALNUT_00030835, WALNUT_00030838, WALNUT_00030841, WALNUT_00030861, WALNUT_00030870, WALNUT_00030872, WALNUT_00030885, WALNUT_00030891, WALNUT_00030904, WALNUT_00030907, WALNUT_00030914, WALNUT_00030917, WALNUT_00030940, WALNUT_00030949, WALNUT_00030956, WALNUT_00030967, WALNUT_00030969, WALNUT_00030976, WALNUT_00030977,
WALNUT_00030985, WALNUT_00031003, WALNUT_00031005, WALNUT_00031012, WALNUT_00031013, WALNUT_00031018, WALNUT_00031069, WALNUT_00031074, WALNUT_00031078, WALNUT_00031080, WALNUT_00031102, WALNUT_00031129, WALNUT_00031143, WALNUT_00031192, WALNUT_00031196, WALNUT_00031210, WALNUT_00031211, WALNUT_00031216, WALNUT_00031222, WALNUT_00031224, WALNUT_00031225, WALNUT_00031227, WALNUT_00031230, WALNUT_00031235, WALNUT_00031240,
WALNUT_00031243, WALNUT_00031293, WALNUT_00031294, WALNUT_00031303, WALNUT_00031306, WALNUT_00031315, WALNUT_00031357, WALNUT_00031364, WALNUT_00031377, WALNUT_00031381, WALNUT_00031414, WALNUT_00031448, WALNUT_00031458, WALNUT_00031466, WALNUT_00031473, WALNUT_00031478, WALNUT_00031497, WALNUT_00031508, WALNUT_00031531, WALNUT_00031542, WALNUT_00031554, WALNUT_00031562, WALNUT_00031564, WALNUT_00031586, WALNUT_00031589,
WALNUT_00031600, WALNUT_00031611, WALNUT_00031631, WALNUT_00031633, WALNUT_00031673, WALNUT_00031680, WALNUT_00031729, WALNUT_00031731, WALNUT_00031749, WALNUT_00031754, WALNUT_00031777, WALNUT_00031785, WALNUT_00031795, WALNUT_00031817, WALNUT_00031818, WALNUT_00031830, WALNUT_00031837, WALNUT_00031847, WALNUT_00031862, WALNUT_00031881, WALNUT_00031892, WALNUT_00031912, WALNUT_00031921, WALNUT_00031924, WALNUT_00031949,
WALNUT_00031966, WALNUT_00031983, WALNUT_00032001, WALNUT_00032006, WALNUT_00032015, WALNUT_00032016, WALNUT_00032046, WALNUT_00032053, WALNUT_00032055, WALNUT_00032074, WALNUT_00032083, WALNUT_00032087, WALNUT_00032105, WALNUT_00032133, WALNUT_00032137, WALNUT_00032148, WALNUT_00032153, WALNUT_00032157, WALNUT_00032159, WALNUT_00032161, WALNUT_00032162, WALNUT_00032173, WALNUT_00032208, WALNUT_00032215, WALNUT_00032216,
WALNUT_00032222, WALNUT_00032246, WALNUT_00032256, WALNUT_00032269, WALNUT_00032310, WALNUT_00032316, WALNUT_00032335, WALNUT_00032343, WALNUT_00032344, WALNUT_00032349, WALNUT_00032395, WALNUT_00032398, WALNUT_00032400, WALNUT_00032416, WALNUT_00032419, WALNUT_00032431, WALNUT_00032439, WALNUT_00032497

Regulon: WALNUT_00024979 targets
